# Biotin metabolism - Vigna unguiculata (cowpea)
KEGG pathway vun00780
Organism: Vigna unguiculata (cowpea) (Eukaryotes > Plants > Eudicots > Pea family)
Derived from the reference map by orthology, which does not show that the pathway is active here.
Class: Metabolism > Metabolism of cofactors and vitamins

Biotin (vitamin H or vitamin B7) is the essential cofactor of biotin-dependent carboxylases, such as pyruvate carboxylase and acetyl-CoA carboxylase. Mammals cannot synthesize biotin, while in bacteria, fungi, and plants it is synthesized from pimelate thioester through different pathways. In E. coli and many organisms, pimelate thioester is derived from malonyl-ACP. The pathway starts with the methylation to malonyl-ACP methyl ester, followed by the fatty acid chain elongation cycle to form pimeloyl-ACP methyl ester, which is then demethylated to form pimeloyl-ACP. Pimeloyl-ACP is converted to biotin through the final four steps in the biotin bicyclic ring assembly, which are conserved among biotin-producing organisms. In B. subtilis, biotin is derived from pimeloyl-ACP formed by oxidative cleavage of long-chain acyl-ACPs. Some bacteria synthesize biotin from pimeloyl-CoA derived from pimelate. Biotin is covalently attached to biotin-dependent carboxylase by biotin protein ligase, also known as holocarboxylase synthase in mammals, to form an active holocarboxylase. After degradation of the biotinylated carboxylase into biocytin, it is further degraded by biotinidase to release free biotin, which is recycled in holocarboxylase synthesis. Biotin is catabolized by beta-oxidation of the valeric acid side chain or oxidation of sulfur in the heterocyclic ring.

Biotin biosynthesis, pimeloyl-ACP/CoA => biotin (module M00123, complete in this genome):
1. Pimeloyl-[acyl-carrier protein] => 8-Amino-7-oxononanoate. Pimeloyl-[acyl-carrier protein] + L-Alanine <=> 8-Amino-7-oxononanoate + Acyl-carrier protein + CO2 (R10124, EC 2.3.1.47). Catalysed by 8-amino-7-oxononanoate synthase: BIOF (114174614).
2. New starting compound: Pimeloyl-CoA => 8-Amino-7-oxononanoate. Pimeloyl-CoA + L-Alanine <=> 8-Amino-7-oxononanoate + CoA + CO2 (R03210, EC 2.3.1.47). Catalysed by 8-amino-7-oxononanoate synthase: BIOF.
3. 8-Amino-7-oxononanoate => 7,8-Diaminononanoate. S-Adenosyl-L-methionine + 8-Amino-7-oxononanoate <=> S-Adenosyl-4-methylthio-2-oxobutanoate + 7,8-Diaminononanoate (R03231, EC 2.6.1.62). Catalysed by bifunctional dethiobiotin synthetase / spermidine---8-amino-7-oxononanoate transaminase: BIO1 (114179514).
4. 7,8-Diaminononanoate => Dethiobiotin. ATP + 7,8-Diaminononanoate + CO2 <=> ADP + Orthophosphate + Dethiobiotin (R03182, EC 6.3.3.3). Catalysed by bifunctional dethiobiotin synthetase / spermidine---8-amino-7-oxononanoate transaminase: BIO1.
5. Dethiobiotin => Biotin. Dethiobiotin + Sulfur donor + 2 S-Adenosyl-L-methionine + 2 e- + 2 H+ <=> Biotin + 2 L-Methionine + 2 5'-Deoxyadenosine (R01078, EC 2.8.1.6). Catalysed by biotin synthase: BIO2 (114170716).

Pimeloyl-ACP biosynthesis, BioC-BioH pathway, malonyl-ACP => pimeloyl-ACP (module M00572, partly present):
1. Malonyl-[acyl-carrier protein] => Malonyl-[acp] methyl ester. Reaction R09543. No gene is listed for this step.
2. Malonyl-[acp] methyl ester => 3-Ketoglutaryl-[acp] methyl ester. Malonyl-[acp] methyl ester + Malonyl-[acyl-carrier protein] <=> 3-Ketoglutaryl-[acp] methyl ester + CO2 + Acyl-carrier protein (R10115, EC 2.3.1.179). Catalysed by 3-oxoacyl-[acyl-carrier-protein] synthase II: 114176177, FAB1 (114178380), KASI (114179345), 114191655.
3. 3-Ketoglutaryl-[acp] methyl ester => 3-Hydroxyglutaryl-[acp] methyl ester. 3-Ketoglutaryl-[acp] methyl ester + NADPH + H+ <=> 3-Hydroxyglutaryl-[acp] methyl ester + NADP+ (R10116, EC 1.1.1.100). Catalysed by 3-oxoacyl-[acyl-carrier protein] reductase: 114162829, 114179958, 114181982.
4. 3-Hydroxyglutaryl-[acp] methyl ester => Enoylglutaryl-[acp] methyl ester. 3-Hydroxyglutaryl-[acp] methyl ester <=> Enoylglutaryl-[acp] methyl ester + H2O (R10117, EC 4.2.1.59). Catalysed by 3-hydroxyacyl-[acyl-carrier-protein] dehydratase: 114176047, 114187662.
5. Enoylglutaryl-[acp] methyl ester => Glutaryl-[acp] methyl ester. Enoylglutaryl-[acp] methyl ester + NADPH + H+ <=> Glutaryl-[acp] methyl ester + NADP+ (R10118, EC 1.3.1.10). Catalysed by enoyl-[acyl-carrier protein] reductase I: MOD1 (114169731).
6. Glutaryl-[acp] methyl ester => 3-Ketopimeloyl-[acp] methyl ester. Glutaryl-[acp] methyl ester + Malonyl-[acyl-carrier protein] <=> 3-Ketopimeloyl-[acp] methyl ester + CO2 + Acyl-carrier protein (R10119, EC 2.3.1.179). Catalysed by 3-oxoacyl-[acyl-carrier-protein] synthase II: 114176177, FAB1, KASI, 114191655.
7. 3-Ketopimeloyl-[acp] methyl ester => 3-Hydroxypimeloyl-[acp] methyl ester. 3-Ketopimeloyl-[acp] methyl ester + NADPH + H+ <=> 3-Hydroxypimeloyl-[acp] methyl ester + NADP+ (R10120, EC 1.1.1.100). Catalysed by 3-oxoacyl-[acyl-carrier protein] reductase: 114162829, 114179958, 114181982.
8. 3-Hydroxypimeloyl-[acp] methyl ester => Enoylpimeloyl-[acp] methyl ester. 3-Hydroxypimeloyl-[acp] methyl ester <=> Enoylpimeloyl-[acp] methyl ester + H2O (R10121, EC 4.2.1.59). Catalysed by 3-hydroxyacyl-[acyl-carrier-protein] dehydratase: 114176047, 114187662.
9. Enoylpimeloyl-[acp] methyl ester => Pimeloyl-[acyl-carrier protein] methyl ester. Enoylpimeloyl-[acp] methyl ester + NADPH + H+ <=> Pimeloyl-[acyl-carrier protein] methyl ester + NADP+ (R10122, EC 1.3.1.10). Catalysed by enoyl-[acyl-carrier protein] reductase I: MOD1.
10. Pimeloyl-[acyl-carrier protein] methyl ester => Pimeloyl-[acyl-carrier protein]. Reaction R09725. No gene is listed for this step.

Further reactions:
* 8-Amino-7-(carboxyamino)nonanoate => Dethiobiotin. 8-Amino-7-(carboxyamino)nonanoate + ATP <=> Dethiobiotin + ADP + Orthophosphate (R12934, EC 6.3.3.3). Catalysed by bifunctional dethiobiotin synthetase / spermidine---8-amino-7-oxononanoate transaminase: BIO1.
* 8-Amino-7-oxononanoate => 7,8-Diaminononanoate. Spermidine + 8-Amino-7-oxononanoate <=> N-(3-Aminopropyl)-4-aminobutanal + 7,8-Diaminononanoate (R13517, EC 2.6.1.127). Catalysed by bifunctional dethiobiotin synthetase / spermidine---8-amino-7-oxononanoate transaminase: BIO1.
* Biotin => Biotinyl-5'-AMP. ATP + Biotin <=> Diphosphate + Biotinyl-5'-AMP (R01074, EC 6.3.4.10, 6.3.4.11, 6.3.4.15, 6.3.4.9). Catalysed by biotin---protein ligase: 114162520.
* Biotinyl-5'-AMP => Holo-[carboxylase]. Biotinyl-5'-AMP + Apo-[carboxylase] <=> AMP + Holo-[carboxylase] (R05145, EC 6.3.4.10, 6.3.4.11, 6.3.4.15, 6.3.4.9). Catalysed by biotin---protein ligase: 114162520.

Modules complete in this genome:
* Biotin biosynthesis, pimeloyl-ACP/CoA => biotin (M00123)
